A KEGG organism pathway
Organism: Botrimarina mediterranea (Prokaryotes > Bacteria > Planctomycetota > Botrimarina)
Derived from the reference map by orthology, which does not show that the pathway is active here.

## Reactions
  Geraniol => Geranial. Geraniol + NADP+ <=> Geranial + NADPH + H+ (R03581, EC 1.1.1.183). Catalysed by alcohol/geraniol dehydrogenase (NADP+): ahr (Spa11_16050).
  7-Methyl-3-oxo-6-octenoyl-CoA => 5-Methylhex-4-enoyl-CoA. 7-Methyl-3-oxo-6-octenoyl-CoA + CoA <=> 5-Methylhex-4-enoyl-CoA + Acetyl-CoA (R08091, EC 2.3.1.16). Catalysed by acetyl-CoA acyltransferase: fadA (Spa11_03750).
  (2E)-5-Methylhexa-2,4-dienoyl-CoA => 3-Hydroxy-5-methylhex-4-enoyl-CoA. (2E)-5-Methylhexa-2,4-dienoyl-CoA + H2O <=> 3-Hydroxy-5-methylhex-4-enoyl-CoA (R08093, EC 4.2.1.17). Catalysed by 3-hydroxyacyl-CoA dehydrogenase / enoyl-CoA hydratase / 3-hydroxybutyryl-CoA epimerase / enoyl-CoA isomerase: fadB (Spa11_03760).
  3-Hydroxy-5-methylhex-4-enoyl-CoA => 5-Methyl-3-oxo-4-hexenoyl-CoA. 3-Hydroxy-5-methylhex-4-enoyl-CoA + NAD+ <=> 5-Methyl-3-oxo-4-hexenoyl-CoA + NADH + H+ (R08094, EC 1.1.1.35). Catalysed by 3-hydroxyacyl-CoA dehydrogenase / enoyl-CoA hydratase / 3-hydroxybutyryl-CoA epimerase / enoyl-CoA isomerase: fadB.
  5-Methyl-3-oxo-4-hexenoyl-CoA => 3-Methylcrotonyl-CoA. 5-Methyl-3-oxo-4-hexenoyl-CoA + CoA <=> 3-Methylcrotonyl-CoA + Acetyl-CoA (R08095, EC 2.3.1.16). Catalysed by acetyl-CoA acyltransferase: fadA.
  cis-2-Methyl-5-isopropylhexa-2,5-dienoyl-CoA => 3-Hydroxy-2,6-dimethyl-5-methylene-heptanoyl-CoA. cis-2-Methyl-5-isopropylhexa-2,5-dienoyl-CoA + H2O <=> 3-Hydroxy-2,6-dimethyl-5-methylene-heptanoyl-CoA (R06411, EC 4.2.1.17). Catalysed by 3-hydroxyacyl-CoA dehydrogenase / enoyl-CoA hydratase / 3-hydroxybutyryl-CoA epimerase / enoyl-CoA isomerase: fadB.
  trans-2-Methyl-5-isopropylhexa-2,5-dienoyl-CoA => 3-Hydroxy-2,6-dimethyl-5-methylene-heptanoyl-CoA. trans-2-Methyl-5-isopropylhexa-2,5-dienoyl-CoA + H2O <=> 3-Hydroxy-2,6-dimethyl-5-methylene-heptanoyl-CoA (R06412, EC 4.2.1.17). Catalysed by 3-hydroxyacyl-CoA dehydrogenase / enoyl-CoA hydratase / 3-hydroxybutyryl-CoA epimerase / enoyl-CoA isomerase: fadB.
  Nerol => cis-Citral. Nerol + NADP+ <=> cis-Citral + NADPH + H+ (R08083, EC 1.1.1.183). Catalysed by alcohol/geraniol dehydrogenase (NADP+): ahr.

This pathway is Pinene, camphor and geraniol degradation - Botrimarina mediterranea.
KEGG pathway bmei00907
Class: Metabolism > Metabolism of terpenoids and polyketides
